One subsystem of EMBL GEMs Pararhizobium polonicum F5 1, a genome-scale metabolic model of Pararhizobium polonicum F5 1: 8 reactions and 3 genes.
The model file names no subsystems; reactions are grouped by the subsystem or pathway that their identifiers have in BiGG, VMH, KEGG or MetaCyc, so a group may be only a fragment of its pathway.

- NAD+ + Benzyl alcohol ⇌ H+ + NADH + Benzaldehyde in the cytosol. Benzyl alcohol dehydrogenase (EC 1.1.1.90), encoded by WP_068954978.1.
- H2O + NAD+ + Benzaldehyde → 2 H+ + NADH + Benzoate in the cytosol. Benzaldehyde dehydrogenase (EC 1.2.1.29), encoded by WP_068957110.1.
- FADH2 + E-Phenylitaconyl-CoA → FAD + Benzylsuccinyl-CoA in the cytosol. Benzylsuccinyl-CoA dehydrogenase, encoded by WP_068953819.1.
- Succinyl-CoA + Benzylsuccinate ⇌ Succinate + Benzylsuccinyl-CoA in the cytosol. Benzylsuccinate CoA-transferase (EC 2.8.3.15), no gene assigned.
- Fumarate + Toluene ⇌ Benzylsuccinate in the cytosol. Benzylsuccinate synthase (EC 4.1.99.11), no gene assigned.
- H2O + E-Phenylitaconyl-CoA ⇌ (Hydroxymethylphenyl)succinyl-CoA in the cytosol. Phenylitaconyl-CoA hydratase (EC 4.2.1.-), no gene assigned.
- NAD+ + (Hydroxymethylphenyl)succinyl-CoA ⇌ H+ + NADH + O-Succinylbenzoyl-CoA in the cytosol. 2-[hydroxy(phenyl)methyl]-succinyl-CoA dehydrogenase, no gene assigned.
- H2O + NAD+ + 4-Hydroxybenzaldehyde → 4-Hydroxybenzoate + 2 H+ + NADH in the cytosol. VNDH 2 (EC 1.2.1.64), encoded by WP_068957110.1.

Genes: WP_068954978.1, WP_068957110.1, WP_068953819.1

Subsystem: Aromatic Compound degradation